Organism: Pythium oligandrum. Proteins placed by automatic annotation (unreviewed entries).

Sub-pathway: AMP from IMP
Step 1 of 2: adenylosuccinate synthase (EC 6.3.4.4). Genes: Poli38472_001690 (A0A8K1CU12)
  IMP + L-aspartate + GTP = N(6)-(1,2-dicarboxyethyl)-AMP + GDP + phosphate + 2 H(+) [RHEA:15753]
Step 2 of 2: adenylosuccinate lyase (EC 4.3.2.2). Genes: Poli38472_002150 (A0A8K1FJK1)
  N(6)-(1,2-dicarboxyethyl)-AMP = fumarate + AMP [RHEA:16853]
  (2S)-2-[5-amino-1-(5-phospho-beta-D-ribosyl)imidazole-4-carboxamido]succinate = 5-amino-1-(5-phospho-beta-D-ribosyl)imidazole-4-carboxamide + fumarate [RHEA:23920]

Pathway: AMP biosynthesis via de novo pathway (purine metabolism) in Pythium oligandrum.
